23S rRNA modification in Thermospira aquatica F1F22

Genome GCF_023525255.1 (Spirochaetota); 3 of 12 orthologous groups present.

- RlmN, 23S rRNA A2503 and tRNA A37 adenine C2-methylase RlmN (COG0820; EC 2.1.1.192): KDW03_RS07090 (WP_271434394.1, 368 aa)
  (1) adenosine(2503) in 23S rRNA + 2 reduced [2Fe-2S]-[ferredoxin] + 2 S-adenosyl-L-methionine = 2-methyladenosine(2503) in 23S rRNA + 5'-deoxyadenosine + L-methionine + 2 oxidized [2Fe-2S]-[ferredoxin] + S-adenosyl-L-homocysteine. (2) adenosine(37) in tRNA + 2 reduced [2Fe-2S]-[ferredoxin] + 2 S-adenosyl-L-methionine = 2-methyladenosine(37) in tRNA + 5'-deoxyadenosine + L-methionine + 2 oxidized [2Fe-2S]-[ferredoxin] + S-adenosyl-L-homocysteine
- RlhA, 23S rRNA C2501 and tRNA U34 5'-hydroxylation protein RlhA/YrrN/YrrO (COG0826): KDW03_RS03730 (WP_271436059.1, 414 aa), KDW03_RS06785 (WP_271434335.1, 624 aa)
- RluA, 23S rRNA- or tRNA-specific pseudouridine synthase RluA (COG0564; EC 5.4.99.28;EC 5.4.99.29): KDW03_RS07010 (WP_271434379.1, 228 aa), KDW03_RS07085 (WP_271434393.1, 304 aa), KDW03_RS09215 (WP_271434790.1, 285 aa)
  uridine(32) in tRNA = pseudouridine(32) in tRNA; uridine(746) in 23S rRNA = pseudouridine(746) in 23S rRNA
Not found in this genome: RlmE (COG0293), RlmF (COG3129), RlmH (COG1576), RlmJ (COG2961), RlmK (COG1092), RlmL (COG0116), RlmM (COG2933), MrnC (COG1939), YhaM (COG3481)
